Organism: Paenibacillus psychroresistens. Proteins placed by automatic annotation (unreviewed entries).

Sub-pathway: UDP-N-acetyl-alpha-D-glucosamine from N-acetyl-alpha-D-glucosamine 1-phosphate
Step 1 of 1: UDP-N-acetylglucosamine diphosphorylase (EC 2.7.7.23); glucosamine-1-phosphate N-acetyltransferase (EC 2.3.1.157). Genes: glmU (EHS13_01485, A0A6B8RDR0)
  N-acetyl-alpha-D-glucosamine 1-phosphate + UTP + H(+) = UDP-N-acetyl-alpha-D-glucosamine + diphosphate [RHEA:13509]
  alpha-D-glucosamine 1-phosphate + acetyl-CoA = N-acetyl-alpha-D-glucosamine 1-phosphate + CoA + H(+) [RHEA:13725]

Pathway: UDP-N-acetyl-alpha-D-glucosamine biosynthesis (nucleotide-sugar biosynthesis) in Paenibacillus psychroresistens.
